Organism: Litoreibacter halocynthiae. Proteins placed by automatic annotation (unreviewed entries).

Sub-pathway: GMP from XMP (L-Gln route)
Step 1 of 1: GMP synthase (glutamine-hydrolyzing) (EC 6.3.5.2). Genes: guaA (BDE40_0939, A0A4V6Q3C5)
  XMP + L-glutamine + ATP + H2O = GMP + L-glutamate + AMP + diphosphate + 2 H(+) [RHEA:11680]

Pathway: GMP biosynthesis (purine metabolism) in Litoreibacter halocynthiae.
